L-lysine biosynthesis via DAP pathway in Lacicoccus alkaliphilus DSM 16010

Class: Amino-acid biosynthesis. Proteins placed by automatic annotation (unreviewed entries).

Sub-pathway: (S)-tetrahydrodipicolinate from L-aspartate
Step 1 of 4: aspartate kinase (EC 2.7.2.4). Genes: SAMN02745189_00551 (A0A1M7BQY8)
  L-aspartate + ATP = 4-phospho-L-aspartate + ADP [RHEA:23776]
Step 2 of 4: aspartate-semialdehyde dehydrogenase (EC 1.2.1.11). Genes: asd (SAMN02745189_00322, A0A1M7B1X1)
  L-aspartate 4-semialdehyde + phosphate + NADP(+) = 4-phospho-L-aspartate + NADPH + H(+) [RHEA:24284]
Step 3 of 4: 4-hydroxy-tetrahydrodipicolinate synthase (EC 4.3.3.7). Genes: dapA (SAMN02745189_00323, A0A1M7B243)
  L-aspartate 4-semialdehyde + pyruvate = (2S,4S)-4-hydroxy-2,3,4,5-tetrahydrodipicolinate + H2O + H(+) [RHEA:34171]
Step 4 of 4: 4-hydroxy-tetrahydrodipicolinate reductase (EC 1.17.1.8). Genes: dapB (SAMN02745189_00324, A0A1M7B1Z8)
  (S)-2,3,4,5-tetrahydrodipicolinate + NAD(+) + H2O = (2S,4S)-4-hydroxy-2,3,4,5-tetrahydrodipicolinate + NADH + H(+) [RHEA:35323]
  (S)-2,3,4,5-tetrahydrodipicolinate + NADP(+) + H2O = (2S,4S)-4-hydroxy-2,3,4,5-tetrahydrodipicolinate + NADPH + H(+) [RHEA:35331]

Sub-pathway: L-lysine from DL-2,6-diaminopimelate
Step 1 of 1: diaminopimelate decarboxylase (EC 4.1.1.20). Genes: lysA (SAMN02745189_00328, A0A1M7B2H4)
  meso-2,6-diaminopimelate + H(+) = L-lysine + CO2 [RHEA:15101]

Sub-pathway: LL-2,6-diaminopimelate from (S)-tetrahydrodipicolinate (acetylase route)
Step 1 of 3: tetrahydrodipicolinate N-acetyltransferase (EC 2.3.1.89). Genes: dapH (SAMN02745189_00325, A0A1M7B2F9)
  (S)-2,3,4,5-tetrahydrodipicolinate + acetyl-CoA + H2O = L-2-acetamido-6-oxoheptanedioate + CoA [RHEA:13085]
